Organism: Branchiostoma lanceolatum. Proteins placed by automatic annotation (unreviewed entries).

Member: succinate-semialdehyde dehydrogenase (NAD(+)) (EC 1.2.1.24); succinate-semialdehyde dehydrogenase [NAD(P)(+)] (EC 1.2.1.16). Genes: ALDH5A1 (BLAG_LOCUS12100, A0A8K0EG48)
  succinate semialdehyde + NAD(+) + H2O = succinate + NADH + 2 H(+) [RHEA:13217]

Pathway: 4-aminobutanoate degradation (amino-acid degradation) in Branchiostoma lanceolatum.
